Type III secretion system in Picosynechococcus sp. PCC 7002

Genome GCF_000019485.1 (Cyanobacteriota); 1 of 37 orthologous groups present.

- MltE, Lytic murein transglycosylase or regulatory protein (may contain LysM/invasin domain), includes type III secretion system proteins IagB/IpgF/YsaH (COG0741): SYNPCC7002_RS00785 (WP_012305796.1, 717 aa)
Not found in this genome: FlgN (COG3418), LcrH (COG6021), LcrQ (COG6030), SctA (COG6009), SctB (COG6010), SctD (COG6011), SctE (COG5613), SctF (COG6012), SctG (COG3126), SctI (COG6013), SctJ (COG4669), SctK (COG6014), SctL (COG1317), SctN (COG1157), SctO (COG6015), SctP (COG6016), SctQ (COG1886), SctR (COG4790), SctS (COG4794), SctT (COG4791), SctU (COG4792), SctV (COG4789), SctW (COG6017), SycN (COG6023), TyeA (COG6024), YlqH (COG2257), YopE (COG6025), YopH (COG5599), YopM (COG4886), YopP (COG6026), YopR (COG6028), YopT (COG6029), YscB (COG6020), YscE (COG6019), YscG (COG6018), YscX (COG6022)
